Organism: Trinickia dabaoshanensis. Proteins placed by automatic annotation (unreviewed entries).

Member: molybdopterin synthase (EC 2.8.1.12). Genes: C0Z18_18955 (A0A2N7VLA8)
  2 [molybdopterin-synthase sulfur-carrier protein]-C-terminal-Gly-aminoethanethioate + cyclic pyranopterin phosphate + H2O = molybdopterin + 2 [molybdopterin-synthase sulfur-carrier protein]-C-terminal Gly-Gly + 2 H(+) [RHEA:26333]
Member: molybdopterin adenylyltransferase (EC 2.7.7.75). Genes: C0Z18_14315 (A0A2N7VQN0)
  molybdopterin + ATP + H(+) = adenylyl-molybdopterin + diphosphate [RHEA:31331]
Member: molybdopterin molybdotransferase (EC 2.10.1.1). Genes: C0Z18_18945 (A0A2N7VLC7), C0Z18_14075 (A0A2N7VQM0), C0Z18_03880 (A0A2N7VZC7)
  adenylyl-molybdopterin + molybdate = Mo-molybdopterin + AMP + H(+) [RHEA:35047]
Member: GTP 3',8-cyclase (EC 4.1.99.22). Genes: moaA (C0Z18_14065, A0A2N7VQJ1)
  GTP + AH2 + S-adenosyl-L-methionine = (8S)-3',8-cyclo-7,8-dihydroguanosine 5'-triphosphate + 5'-deoxyadenosine + L-methionine + A + H(+) [RHEA:49576]
Member: cyclic pyranopterin monophosphate synthase (EC 4.6.1.17). Genes: moaC (C0Z18_20455, A0A2N7VJX7)
  (8S)-3',8-cyclo-7,8-dihydroguanosine 5'-triphosphate = cyclic pyranopterin phosphate + diphosphate [RHEA:49580]

Pathway: molybdopterin biosynthesis (cofactor biosynthesis) in Trinickia dabaoshanensis.
